One subsystem of Mycolicibacterium sp. 46.1-1 (Dengtongchu/Genome-metabolic-model), a genome-scale metabolic model of Mycolicibacterium sp.: 11 reactions and 16 genes.
The model file names no subsystems; reactions are grouped by the subsystem or pathway that their identifiers have in BiGG, VMH, KEGG or MetaCyc, so a group may be only a fragment of its pathway.

reaction | equation | compartment | EC | gene rule | PMID
Glycolaldehyde dehydrogenase | Glycolaldehyde + H2O + NAD+ => Glycolate + 2 H+ + NADH | cytosol | 1.2.1.21 | NODE_18_length_117558_cov_53_067939_13 or NODE_1_length_707657_cov_58_370032_246 or NODE_1_length_707657_cov_58_370032_656 or NODE_27_length_75967_cov_47_021010_19 | -
2-amino-4-hydroxy-6-hydroxymethyldihydropteridine diphosphokinase | 2 Amino 4 hydroxy 6 hydroxymethyl 7 8 dihydropteridine + ATP => 2 Amino 4 hydroxy 6 hydroxymethyl 7 8 dihydropteridine diphosphate + AMP + H+ | cytosol | - | NODE_32_length_53603_cov_62_206041_37 | -
Dihydropteroate synthase | 2 Amino 4 hydroxy 6 hydroxymethyl 7 8 dihydropteridine diphosphate + 4-Aminobenzoate => Dihydropteroate + Diphosphate | cytosol | 2.5.1.15 | NODE_13_length_147636_cov_53_108725_92 or NODE_32_length_53603_cov_62_206041_39 | -
Aminomethyltransferase | 5-Formyltetrahydrofolate + H+ => H2O + 5,10-Methenyltetrahydrofolate | cytosol | 2.1.2.10 | NODE_26_length_80000_cov_48_338644_18 | -
Methenyltetrahydrofolate cyclohydrolase | H2O + 5,10-Methenyltetrahydrofolate <=> 10-Formyltetrahydrofolate + H+ | cytosol | 1.5.1.15, 3.5.4.9 | NODE_6_length_326957_cov_53_616482_186 | -
Formyltetrahydrofolate deformylase | 10-Formyltetrahydrofolate + H2O => Formate + H+ + 5,6,7,8-Tetrahydrofolate | cytosol | 3.5.1.10 | NODE_4_length_441011_cov_45_197892_70 | -
Glycine Cleavage System | Glycine + NAD+ + 5,6,7,8-Tetrahydrofolate => CO2 + 5,10-Methylenetetrahydrofolate + NADH + Ammonium | cytosol | 1.4.4.2, 1.8.1.4, 2.1.2.10 | NODE_14_length_142197_cov_45_581247_125 or NODE_1_length_707657_cov_58_370032_475 or NODE_9_length_201676_cov_58_507781_102 | -
Methylenetetrahydrofolate dehydrogenase (NADP) | 5,10-Methylenetetrahydrofolate + NADP+ <=> 5,10-Methenyltetrahydrofolate + NADPH | cytosol | 1.5.1.5 | NODE_6_length_326957_cov_53_616482_186 | -
Tetrahydrofolate aminomethyltransferase | H2O + 5,10-Methenyltetrahydrofolate => 5-Formyltetrahydrofolate + H+ | cytosol | 2.1.2.10 | NODE_23_length_83537_cov_54_584434_37 | -
5 formethyltetrahydrofolate cyclo ligase | 5-Formyltetrahydrofolate + ATP => ADP + 5,10-Methenyltetrahydrofolate + Phosphate | cytosol | 6.3.3.2 | NODE_1_length_707657_cov_58_370032_102 | -
Methylenetetrahydrofolate dehydrogenase  NAD | 5,10-Methylenetetrahydrofolate + NAD+ => 5,10-Methenyltetrahydrofolate + NADH | cytosol | 1.5.1.15 | NODE_23_length_83537_cov_54_584434_68 | -

Subsystem: Folate Metabolism